# AICA-Ribosiduria (SMP0120673, PW121929)

Organism: Rattus norvegicus
Category: Metabolite Pathway / Disease
Propagated by homology from SMP0000168

## Description
AICA-ribosiduria is a metabolic disease caused by a defect in final steps of purine de novo biosynthesis. This defect is caused by a mutation in the ATIC which codes for bifunctional purine biosynthesis protein PURH. A deficiency in this enzyme results in accumulation of 5-aminoimidazole-4-carboxamide in urine. Symptoms include mental retardation, epilepsy, dysmorphic features, and congenital blindness.

## Proteins
Ectonucleoside triphosphate diphosphohydrolase 8 (Entpd8, Q5DRK1); Guanylate kinase 1, isoform CRA_b (Guk1, Q71RR7); 5'-nucleotidase domain-containing protein 2 (Nt5dc2, Q5M7U9); Deoxycytidine kinase (Dck, P48769); Adenine phosphoribosyltransferase (Aprt, P36972); Purine nucleoside phosphorylase (Pnp, A6KEC5); Hypoxanthine-guanine phosphoribosyltransferase (Hprt1, Q62926); Guanine deaminase (Gda, Q9WTT6); ADP-sugar pyrophosphatase (Nudt5, Q6AY63); Bis(5'-nucleosyl)-tetraphosphatase [asymmetrical] (Nudt2, Q6PEC0); Ectonucleoside triphosphate diphosphohydrolase 5 (Entpd5, Q6P6S9); Nucleoside diphosphate kinase 6 (Nme6, O88426); GMP synthase [glutamine-hydrolyzing] (Gmps, Q4V7C6); Amidophosphoribosyltransferase (Ppat, P35433); Thioredoxin (Txn1, P11232); Ribonucleoside-diphosphate reductase (Rrm1, Q5U2Q5); Ribonucleoside-diphosphate reductase subunit M2 (Rrm2, Q4KLN6); Adenylosuccinate synthetase isozyme 2 (Adss2, D4AEP0); AMP deaminase 1 (Ampd1, Q6LDJ4); ATPase family AAA domain-containing protein 1 (Atad1, B3STU2); Adenosine deaminase (Ada, Q920P6); Adenylate kinase isoenzyme 1 (Ak1, Q9JJN3); cAMP-specific 3',5'-cyclic phosphodiesterase 4D (Pde4d, Q8CG06); Xanthine dehydrogenase/oxidase (Xdh, Q63157); Guanylate cyclase soluble subunit alpha-2 (Gucy1a2, Q54A43); Guanylate cyclase soluble subunit beta-1 (Gucy1b1, Q8CH88); cAMP and cAMP-inhibited cGMP 3',5'-cyclic phosphodiesterase 10A (Pde10a, Q9QYJ5); Ribose-phosphate pyrophosphokinase 1 (Prps1, Q5M8A4); Phosphoribosylformylglycinamidine synthase; Multifunctional protein ADE2 (Paics, P51583); Trifunctional purine biosynthetic protein adenosine-3 (Gart, G3V918); Inosine triphosphate pyrophosphatase (Itpa, D3ZW55); Bifunctional purine biosynthesis protein PURH (Atic, Q6IN16); GMP reductase 1 (Gmpr, Q9Z244); Inosine-5'-monophosphate dehydrogenase 1 (Impdh1, D3ZLZ7); Adenylosuccinate lyase (Adsl, D3ZW08)

## Metabolites
10-Formyltetrahydrofolate; 2'-Deoxyguanosine 5'-monophosphate; 5'-Phosphoribosyl-N-formylglycinamide; 5-Aminoimidazole ribonucleotide; 5-Aminoimidazole-4-carboxamide; 5-Phosphoribosylamine; 5-amino-1-(5-phospho-D-ribosyl)imidazole-4-carboxylate; AICAR; Adenine; Adenosine; Adenosine diphosphate; Adenosine diphosphate ribose; Adenosine monophosphate; Adenosine triphosphate; Adenylsuccinic acid; Ammonia; Carbon dioxide; D-Ribose 5-phosphate; Deoxyadenosine; Deoxyadenosine monophosphate; Deoxyadenosine triphosphate; Deoxyguanosine; Deoxyinosine; Deoxyribose 1-phosphate; Diguanosine tetraphosphate; Fumaric acid; Glycine; Glycineamideribotide; Guanine; Guanosine; Guanosine 2',3'-cyclic phosphate; Guanosine diphosphate; Guanosine monophosphate; Guanosine triphosphate; Hydrogen peroxide; Hypoxanthine; IDP; Inosine; Inosine triphosphate; Inosinic acid; L-Aspartic acid; L-Glutamic acid; L-Glutamine; NAD; NADH; NADP; NADPH; Oxygen; Phosphate; Phosphoribosyl formamidocarboxamide; Phosphoribosyl pyrophosphate; Phosphoribosylformylglycineamidine; Phosphoric acid; Pyrophosphate; Ribose 1-phosphate; SAICAR; Tetrahydrofolic acid; Uric acid; Water; Xanthine; Xanthosine; Xanthylic acid; cAMP; dADP; dGDP; dGTP

## Reactions
1. Adenosine triphosphate + Guanosine diphosphate <=> Adenosine diphosphate + Guanosine triphosphate; catalyst: Nucleoside diphosphate kinase 6 (Nme6); EC 2.7.4.6; in Cytoplasm
2. Guanosine triphosphate + Water => Guanosine diphosphate + Phosphate; catalyst: Ectonucleoside triphosphate diphosphohydrolase 8 (Entpd8); EC 3.6.1.5; in Cell Membrane
3. Adenosine monophosphate + Adenosine triphosphate => 2 Adenosine diphosphate; catalyst: Adenylate kinase isoenzyme 1 (Ak1); in Cytoplasm
4. Water + Diguanosine tetraphosphate => Guanosine monophosphate + Guanosine triphosphate; catalyst: Bis(5'-nucleosyl)-tetraphosphatase [asymmetrical] (Nudt2); EC 3.6.1.17; in Cytoplasm
5. Guanosine monophosphate + Adenosine triphosphate <=> Adenosine diphosphate + Guanosine diphosphate; catalyst: Guanylate kinase 1, isoform CRA_b (Guk1); EC 2.7.4.8; in Cytoplasm
6. Guanosine monophosphate + Pyrophosphate <=> Phosphoribosyl pyrophosphate + Guanine; catalyst: Adenine phosphoribosyltransferase (Aprt), Hypoxanthine-guanine phosphoribosyltransferase (Hprt1); EC 2.4.2.7; in Cytoplasm
7. Water + Guanine => Ammonia + Xanthine; catalyst: Guanine deaminase (Gda); EC 3.5.4.3; in Cytoplasm
8. Xanthine + Water + NAD => NADH + Uric acid; catalyst: Xanthine dehydrogenase/oxidase (Xdh); in Peroxisome
9. Guanosine monophosphate + Water => Guanosine + Phosphoric acid; catalyst: Cytosolic purine 5'-nucleotidase (Nt5dc2); EC 3.1.3.5; in Cytoplasm
10. Guanosine + Phosphate <=> Ribose 1-phosphate + Guanine; catalyst: Purine nucleoside phosphorylase (Pnp); EC 2.4.2.1; in Cytoplasm
11. Water + Guanosine diphosphate => Phosphate + Guanosine monophosphate; catalyst: Ectonucleoside triphosphate diphosphohydrolase 5 (Entpd5); in Endoplasmic Reticulum Membrane
12. Adenosine diphosphate ribose + Water => Adenosine monophosphate + D-Ribose 5-phosphate; catalyst: ADP-sugar pyrophosphatase (Nudt5); in Cytoplasm
13. Adenosine triphosphate + D-Ribose 5-phosphate <=> Adenosine monophosphate + Phosphoribosyl pyrophosphate; catalyst: Ribose-phosphate pyrophosphokinase 3 (Prps1); EC 2.7.6.1; in Cytoplasm
14. Glycine + 5-Phosphoribosylamine + Adenosine triphosphate => Adenosine diphosphate + Phosphate + Glycineamideribotide; catalyst: Trifunctional purine biosynthetic protein adenosine-3 (Gart); in Cytoplasm
15. 10-Formyltetrahydrofolate + Glycineamideribotide => 5'-Phosphoribosyl-N-formylglycinamide + Tetrahydrofolic acid; catalyst: Trifunctional purine biosynthetic protein adenosine-3 (Gart); in Cytoplasm
16. 5-amino-1-(5-phospho-D-ribosyl)imidazole-4-carboxylate <=> 5-Aminoimidazole ribonucleotide + Carbon dioxide; catalyst: Multifunctional protein ADE2 (Paics); in Cytoplasm
17. L-Aspartic acid + 5-amino-1-(5-phospho-D-ribosyl)imidazole-4-carboxylate + Adenosine triphosphate <=> SAICAR + Adenosine diphosphate + Phosphoric acid; catalyst: Multifunctional protein ADE2 (Paics); in Cytoplasm
18. SAICAR <=> Fumaric acid + AICAR; catalyst: Adenylosuccinate lyase (Adsl); EC 4.3.2.2; in Cytoplasm
19. AICAR + 10-Formyltetrahydrofolate <=> Tetrahydrofolic acid + Phosphoribosyl formamidocarboxamide; catalyst: Bifunctional purine biosynthesis protein PURH (Atic); in Cytoplasm
20. AICAR + Pyrophosphate <=> 5-Aminoimidazole-4-carboxamide + Phosphoribosyl pyrophosphate; catalyst: Adenine phosphoribosyltransferase (Aprt); EC 2.4.2.7; in Cytoplasm
21. Water + Guanosine triphosphate => Guanosine monophosphate + Pyrophosphate; catalyst: Inosine triphosphate pyrophosphatase (Itpa); EC 3.6.1.19; in Cytoplasm
22. Adenosine monophosphate + Water <=> Inosinic acid + Ammonia; catalyst: AMP deaminase 1 (Ampd1); EC 3.5.4.6; in Cytoplasm
23. Inosinic acid + Water <=> Phosphoribosyl formamidocarboxamide; catalyst: Bifunctional purine biosynthesis protein PURH (Atic); in Cytoplasm
24. Inosinic acid + Water + NAD => NADH + Xanthylic acid; catalyst: Inosine-5'-monophosphate dehydrogenase 1 (Impdh1); EC 1.1.1.205; in Cytoplasm
25. Adenosine triphosphate + Ammonia + Xanthylic acid => Adenosine monophosphate + Guanosine monophosphate + Pyrophosphate; catalyst: GMP synthase [glutamine-hydrolyzing] (Gmps); EC 6.3.5.2; in Cytoplasm
26. Water + Xanthylic acid => Xanthosine + Phosphate; catalyst: Cytosolic purine 5'-nucleotidase (Nt5dc2); EC 3.1.3.5; in Cytoplasm
27. Xanthosine + Phosphate <=> Ribose 1-phosphate + Xanthine; catalyst: Purine nucleoside phosphorylase (Pnp); EC 2.4.2.1; in Cytoplasm
28. Xanthylic acid + Pyrophosphate <=> Phosphoribosyl pyrophosphate + Xanthine; catalyst: Hypoxanthine-guanine phosphoribosyltransferase (Hprt1); EC 2.4.2.8; in Cytoplasm
29. Inosinic acid + Ammonia + NADP <=> Guanosine monophosphate + NADPH; catalyst: GMP reductase 1 (Gmpr); EC 1.7.1.7; in Cytoplasm
30. Inosinic acid + Water => Inosine + Phosphate; catalyst: Cytosolic purine 5'-nucleotidase (Nt5dc2); EC 3.1.3.5; in Cytoplasm
31. Inosine + Phosphate <=> Ribose 1-phosphate + Hypoxanthine; catalyst: Purine nucleoside phosphorylase (Pnp); EC 2.4.2.1; in Cytoplasm
32. Hypoxanthine + Oxygen + Water => Xanthine + Hydrogen peroxide; catalyst: Xanthine dehydrogenase/oxidase (Xdh); in Peroxisome
33. Inosinic acid + Pyrophosphate <=> Hypoxanthine + Phosphoribosyl pyrophosphate; catalyst: Hypoxanthine-guanine phosphoribosyltransferase (Hprt1); EC 2.4.2.8; in Cytoplasm
34. L-Aspartic acid + Inosinic acid + Guanosine triphosphate <=> Adenylsuccinic acid + Phosphate + Guanosine diphosphate; catalyst: Adenylosuccinate synthetase isozyme 2 (Adss2); EC 6.3.4.4; in Cytoplasm
35. Adenylsuccinic acid <=> Fumaric acid + Adenosine monophosphate; catalyst: Adenylosuccinate lyase (Adsl); EC 4.3.2.2; in Cytoplasm
36. Water + Adenosine => Inosine + Ammonia; catalyst: Adenosine deaminase (Ada); EC 3.5.4.4; in Cytoplasm
37. Adenosine + Phosphate <=> Ribose 1-phosphate + Adenine; catalyst: Purine nucleoside phosphorylase (Pnp); EC 2.4.2.1; in Cytoplasm
38. Adenosine monophosphate + Pyrophosphate <=> Phosphoribosyl pyrophosphate + Adenine; catalyst: Adenine phosphoribosyltransferase (Aprt); EC 2.4.2.7; in Cytoplasm
39. Water + Adenosine diphosphate <=> Adenosine monophosphate + Phosphoric acid; catalyst: Ectonucleoside triphosphate diphosphohydrolase 5 (Entpd5); in Endoplasmic Reticulum Membrane
40. Adenosine triphosphate + Water => Adenosine diphosphate + Phosphoric acid; catalyst: ATPase family AAA domain-containing protein 1 (Atad1); EC 3.6.1.3; in Peroxisome
41. Adenosine triphosphate => cAMP + Pyrophosphate; in Cytoplasm
42. Water + cAMP => Adenosine monophosphate; catalyst: cAMP-specific 3',5'-cyclic phosphodiesterase 4D (Pde4d); EC 3.1.4.53; in Cytoplasm
43. Deoxyadenosine monophosphate + Adenosine triphosphate <=> Adenosine diphosphate + dADP; catalyst: Adenylate kinase isoenzyme 1 (Ak1); in Cytoplasm
44. Adenosine triphosphate + dADP <=> Deoxyadenosine triphosphate + Adenosine diphosphate; catalyst: Nucleoside diphosphate kinase 6 (Nme6); EC 2.7.4.6; in Cytoplasm
45. dADP + Thioredoxin (Txn1) + Water <=> Adenosine diphosphate + Thioredoxin (Txn1); catalyst: Ribonucleoside-diphosphate reductase 1 (Rrm1, Rrm2); EC 1.17.4.1; in Cytosol
46. dADP + Phosphate => Deoxyadenosine triphosphate + Water; catalyst: Ectonucleoside triphosphate diphosphohydrolase 5 (Entpd5); in Endoplasmic Reticulum
47. Deoxyadenosine monophosphate + Water <=> Deoxyadenosine + Phosphoric acid; catalyst: Cytosolic purine 5'-nucleotidase (Nt5dc2); EC 3.1.3.5; in Cytoplasm
48. Deoxyadenosine + Phosphate <=> Deoxyribose 1-phosphate + Adenine; catalyst: Purine nucleoside phosphorylase (Pnp); EC 2.4.2.1; in Cytoplasm
49. Deoxyadenosine + Water <=> Deoxyinosine + Ammonia; catalyst: Adenosine deaminase (Ada); EC 3.5.4.4; in Cytoplasm
50. Deoxyinosine + Phosphate <=> Deoxyribose 1-phosphate + Hypoxanthine; catalyst: Purine nucleoside phosphorylase (Pnp); EC 2.4.2.1; in Cytoplasm
51. Guanosine triphosphate => Guanosine 2',3'-cyclic phosphate + Pyrophosphate; catalyst: Guanylate cyclase (Gucy1b1, Gucy1a2); EC 4.6.1.2; in Cytoplasm
52. Water + Guanosine 2',3'-cyclic phosphate => Guanosine monophosphate; catalyst: cAMP and cAMP-inhibited cGMP 3',5'-cyclic phosphodiesterase 10A (Pde10a); in Cytoplasm
53. dGDP + Thioredoxin (Txn1) + Water <=> Guanosine diphosphate + Thioredoxin (Txn1); catalyst: Ribonucleoside-diphosphate reductase 1 (Rrm1, Rrm2); EC 1.17.4.1; in Cytosol
54. Water + Adenosine triphosphate + 5'-Phosphoribosyl-N-formylglycinamide + L-Glutamine => L-Glutamic acid + Adenosine diphosphate + Phosphoric acid + Phosphoribosylformylglycineamidine; catalyst: Phosphoribosylformylglycinamidine synthase; EC 6.3.5.3; in Cytoplasm
55. 5-Phosphoribosylamine + L-Glutamic acid + Pyrophosphate <=> Water + Phosphoribosyl pyrophosphate + L-Glutamine; catalyst: Amidophosphoribosyltransferase (Ppat); EC 2.4.2.14; in Cytoplasm
56. Adenosine triphosphate + Phosphoribosylformylglycineamidine => Phosphate + Adenosine diphosphate + 5-Aminoimidazole ribonucleotide; catalyst: Trifunctional purine biosynthetic protein adenosine-3 (Gart); in Cytosol
57. Adenosine triphosphate + dGDP => dGTP + Adenosine diphosphate; catalyst: Nucleoside diphosphate kinase 6 (Nme6); EC 2.7.4.6; in Cytoplasm
58. 2'-Deoxyguanosine 5'-monophosphate + Adenosine triphosphate <=> Adenosine diphosphate + dGDP; catalyst: Guanylate kinase 1, isoform CRA_b (Guk1); EC 2.7.4.8; in Cytoplasm
59. 2'-Deoxyguanosine 5'-monophosphate + Water <=> Deoxyguanosine + Phosphate; catalyst: Cytosolic purine 5'-nucleotidase (Nt5dc2); EC 3.1.3.5; in Cytoplasm
60. Adenosine triphosphate + Deoxyguanosine <=> Adenosine diphosphate + 2'-Deoxyguanosine 5'-monophosphate; catalyst: Deoxyguanosine kinase (Dck); EC 2.7.1.113; in Mitochondrion
61. Deoxyguanosine + Phosphate <=> Deoxyribose 1-phosphate + Guanine; catalyst: Purine nucleoside phosphorylase (Pnp); EC 2.4.2.1; in Cytoplasm
62. IDP + Water => Inosinic acid + Phosphate; catalyst: Ectonucleoside triphosphate diphosphohydrolase 8 (Entpd8); EC 3.6.1.5; in Cytoplasm
63. Water + Inosine triphosphate => Inosinic acid + Pyrophosphate; catalyst: Inosine triphosphate pyrophosphatase (Itpa); EC 3.6.1.19; in Cytoplasm
64. IDP + Adenosine triphosphate <=> Inosine triphosphate + Adenosine diphosphate; catalyst: Nucleoside diphosphate kinase 6 (Nme6); EC 2.7.4.6; in Cytoplasm
65. Water + Inosine triphosphate => IDP + Phosphate; catalyst: Ectonucleoside triphosphate diphosphohydrolase 8 (Entpd8); EC 3.6.1.5; in Cytoplasm

## Linked pathways
Pentose Phosphate Pathway (SMP0000031) via Phosphoribosyl pyrophosphate

## References
PMID 15114530, PMID 15489334, PMID 10453732, PMID 17095758, PMID 15632090, PMID 15326124, PMID 7821805, PMID 22673903, PMID 8112572, PMID 19343716, PMID 1783384, PMID 1781355, PMID 1373820, PMID 2822704, PMID 2555779, PMID 2154494